Pathway: Inositol phosphate metabolism - Acinetobacter lanii
KEGG pathway alj00562
Organism: Acinetobacter lanii (Prokaryotes > Bacteria > other Gammaproteobacteria > Acinetobacter)
The steps and any description are KEGG's general ones. This genome's genes are matched to them by orthology.
Class: Metabolism > Carbohydrate metabolism

## Reactions
1D-myo-Inositol 3-phosphate => myo-Inositol. 1D-myo-Inositol 3-phosphate + H2O <=> myo-Inositol + Orthophosphate (R01187, EC 3.1.3.25). Catalysed by myo-inositol-1(or 4)-monophosphatase: G8D99_01745.
Inositol 1-phosphate => myo-Inositol. Inositol 1-phosphate + H2O <=> myo-Inositol + Orthophosphate (R01185, EC 3.1.3.25). Catalysed by myo-inositol-1(or 4)-monophosphatase: G8D99_01745.
3-Oxopropanoate => Acetyl-CoA. 3-Oxopropanoate + CoA + NAD+ <=> Acetyl-CoA + CO2 + NADH + H+ (R00705, EC 1.2.1.18, 1.2.1.27). Catalysed by malonate-semialdehyde dehydrogenase (acetylating) / methylmalonate-semialdehyde dehydrogenase: G8D99_06545.
3-Oxopropanoate => Acetyl-CoA. 3-Oxopropanoate + CoA + NADP+ <=> Acetyl-CoA + CO2 + NADPH + H+ (R00706, EC 1.2.1.18). Catalysed by malonate-semialdehyde dehydrogenase (acetylating) / methylmalonate-semialdehyde dehydrogenase: G8D99_06545.
Glycerone phosphate => D-Glyceraldehyde 3-phosphate. D-Glyceraldehyde 3-phosphate <=> Glycerone phosphate (R01015, EC 5.3.1.1). Catalysed by triosephosphate isomerase (TIM): G8D99_13925.
myo-Inositol 4-phosphate => myo-Inositol. myo-Inositol 4-phosphate + H2O <=> myo-Inositol + Orthophosphate (R01186, EC 3.1.3.25). Catalysed by myo-inositol-1(or 4)-monophosphatase: G8D99_01745.
